A KEGG organism pathway
Organism: Microcaecilia unicolor (Eukaryotes > Animals > Amphibians > Gymnophiona)
The steps and any description are KEGG's general ones. This genome's genes are matched to them by orthology.

Genes
* POLR1A (115461337): DNA-directed RNA polymerase I subunit RPA1 [K02999; EC 2.7.7.6]
* POLR1H (115464976): DNA-directed RNA polymerase I subunit RPA12 [K03000]
* POLR1B (115466694): DNA-directed RNA polymerase I subunit RPA2 [K03002; EC 2.7.7.6]
* POLR1F (115469194): DNA-directed RNA polymerase I subunit RPA43 [K03004]
* POLR1E (115463695): DNA-directed RNA polymerase I subunit RPA49 [K03005]
* POLR2A (115456954): DNA-directed RNA polymerase II subunit RPB1 [K03006; EC 2.7.7.6]
* POLR2L (115469017): DNA-directed RNA polymerases I, II, and III subunit RPABC5 [K03007]
* 115482644: LOW QUALITY PROTEIN: DNA-directed RNA polymerase II subunit RPB11-a-like [K03008]
* POLR2K (115479397): DNA-directed RNA polymerases I, II, and III subunit RPABC4 [K03009]
* POLR2B (115463793): DNA-directed RNA polymerase II subunit RPB2 [K03010; EC 2.7.7.6]
* POLR2C (115470406): LOW QUALITY PROTEIN: DNA-directed RNA polymerase II subunit RPB3 [K03011]
* POLR2D (115479168): DNA-directed RNA polymerase II subunit RPB4 [K03012]
* POLR2E (115480636): DNA-directed RNA polymerases I, II, and III subunit RPABC1 [K03013]
* POLR2F (115473328): DNA-directed RNA polymerases I, II, and III subunit RPABC2 [K03014]
* POLR2G (115479592): DNA-directed RNA polymerase II subunit RPB7 [K03015]
* POLR2H (115478605): DNA-directed RNA polymerases I, II, and III subunit RPABC3 [K03016]
* POLR2I (115473012): DNA-directed RNA polymerase II subunit RPB9 [K03017]
* POLR3A (115470239): DNA-directed RNA polymerase III subunit RPC1 [K03018; EC 2.7.7.6]
* POLR3K (115476423): DNA-directed RNA polymerase III subunit RPC11 [K03019]
* POLR3B (115477274): DNA-directed RNA polymerase III subunit RPC2 [K03021; EC 2.7.7.6]
* POLR3H (115473131): DNA-directed RNA polymerase III subunit RPC8 [K03022]
* POLR3C (115457937): DNA-directed RNA polymerase III subunit RPC3 [K03023]
* POLR3F (115465625): DNA-directed RNA polymerase III subunit RPC6 [K03025]
* POLR1C (115465416): DNA-directed RNA polymerases I and III subunit RPAC1 [K03027]
* POLR3E (115475726): DNA-directed RNA polymerase III subunit RPC5 [K14721]
* POLR2M (115461659): DNA-directed RNA polymerase II subunit GRINL1A [K21987]
* CRCP (115482524): DNA-directed RNA polymerase III subunit RPC9 [K25304]

Name of this pathway: RNA polymerase - Microcaecilia unicolor
KEGG pathway muo03020
Class: Genetic Information Processing > Transcription
